EMBL GEMs Oscillochloris trichoides DG 6: Glyoxylate and dicarboxylate metabolism
Organism: Oscillochloris trichoides DG 6
3 reactions and 5 genes.
The model file names no subsystems; reactions are grouped by the subsystem or pathway that their identifiers have in BiGG, VMH, KEGG or MetaCyc, so a group may be only a fragment of its pathway.

1. Glycolate oxidase (GLYCTO1), EC 1.1.3.15
   Glycolate + O2 => Glyoxylate + Hydrogen peroxide  (cytosol)
   Genes: WP_006563668.1 or (WP_006561354.1 and WP_006563278.1 and WP_006563280.1)

2. Glyoxylate dehydrogenase (GLXO3r), EC 1.2.3.5
   Glyoxylate + H2O + O2 => H+ + Hydrogen peroxide + Oxalate  (cytosol)
   Genes: WP_044200699.1

3. Serine-glyoxilate aminotransferase (SPT_syn), EC 2.6.1.45
   Glyoxylate + L-Serine <=> Glycine + Hydroxypyruvate  (cytosol)